D-ribose degradation in Secundilactobacillus mixtipabuli

Class: Carbohydrate metabolism. Proteins placed by automatic annotation (unreviewed entries).

Sub-pathway: D-ribose 5-phosphate from beta-D-ribopyranose
Step 1 of 2: D-ribose pyranase (EC 5.4.99.62). Genes: rbsD (IWT30_01915, A0A1Z5IE27)
  beta-D-ribopyranose = beta-D-ribofuranose [RHEA:25432]
Step 2 of 2: ribokinase (EC 2.7.1.15). Genes: rbsK (IWT30_01894, A0A1Z5IDU9)
  D-ribose + ATP = D-ribose 5-phosphate + ADP + H(+) [RHEA:13697]
